Organism: Panicum hallii
Source: PhalliiCyc enzyme list, placed on PMN pathways by enzyme name (computationally predicted pathway/genome database)

Reaction steps:
1. (2E,6E)-farnesyl diphosphate + 3-methylbut-3-en-1-yl diphosphate => geranylgeranyl diphosphate + diphosphate (EC 2.5.1.29)
   enzyme: geranylgeranyl diphosphate synthase, encoded by Pahal.5G190700, Pahal.5G190800, Pahal.5G190900, Pahal.5G194850, Pahal.1G341300, Pahal.3G165200, Pahal.3G195300, Pahal.5G434400, Pahal.3G373700, Pahal.2G426100

Genes (10): Pahal.5G190700, Pahal.5G190800, Pahal.5G190900, Pahal.5G194850, Pahal.1G341300, Pahal.3G165200, Pahal.3G195300, Pahal.5G434400, Pahal.3G373700, Pahal.2G426100

The pathway described above is: geranylgeranyl diphosphate biosynthesis

Identifier: PWY-5120
Synonyms: GGPP biosynthesis
Pathway class: Geranylgeranyl Diphosphate Biosynthesis
Part of: superpathway of phylloquinol biosynthesis; superpathway of geranylgeranyldiphosphate biosynthesis I (via mevalonate); superpathway of geranylgeranyl diphosphate biosynthesis II (via MEP)
Linked pathways: (2E,6E)-farnesyl diphosphate -> trans, trans-farnesyl diphosphate biosynthesis
Evidence in the reference record: computational

Summary (from the reference record of this pathway):
General Information: Geranylgeranyl pyrophosphate (GGPP) is a crucial compound involved in the biosynthesis of a variety of terpenoids including chlorophylls, carotenoids, tocopherols, plastoquinones, and the plant hormones gibberellin and abscisic acid [PMID 12427975]. Moreover, GGPP is also used in posttranslational modifications of proteins (geranylgeranylation) which is important for membrane adhesion as well as the function of some proteins [PMID 11500541, 16183844]. In plants, GGPP is synthesized in two compartments at least: the cytosol and plastids. In both these compartments the formation of GGPP from isopentenyl pyrophosphate (IPP) and dimethylallyl pyrophosphate (DMAPP) is achieved through the same sequence of reactions, but the origin of the IPP and DMAPP differs. In the plastid, these compounds come from the methylerythritol phosphate pathway I whereas in the cytosol, they come from the mevalonate pathway I. The metabolic fate of GGPP also differs in the two compartments. Cytosolic GGPP is primarily used for protein geranylgeranylation whereas plastidic GGPP is used as an input into many important metabolic pathways [PMID 12427975].
